A KEGG organism pathway
Organism: Kwoniella shandongensis (Eukaryotes > Fungi > Basidiomycetes > Tremellomycetes)
Derived from the reference map by orthology, which does not show that the pathway is active here.
Only part of this genome's gene assignments is listed here.

[Genes]
CI109_103500 (43589895): hepatocyte growth factor-regulated tyrosine kinase substrate [K12182]
CI109_103034 (43585523): charged multivesicular body protein 6 [K12195]
CI109_103826 (43585779): programmed cell death 6-interacting protein [K12200]
CI109_103671 (43585936): exportin-1 [K14290]
CI109_104035 (43589377): transcription elongation factor SPT4 [K15171]
CI109_105220 (43587362): transcription elongation factor SPT5 [K15172]
CI109_103292 (43591327): transportin-3 [K15436]

Name of this pathway: Viral life cycle - HIV-1 - Kwoniella shandongensis
KEGG pathway ksn03250
Class: Genetic Information Processing > Information processing in viruses
